Organism: Clostridium saccharoperbutylacetonicum N1-4(HMT). Proteins placed by automatic annotation (unreviewed entries).

Member: D-alanine--D-alanine ligase (EC 6.3.2.4). Genes: ddl (Cspa_c51270, M1MRU5)
  2 D-alanine + ATP = D-alanyl-D-alanine + ADP + phosphate + H(+) [RHEA:11224]
Member: UDP-N-acetylmuramate dehydrogenase (EC 1.3.1.98). Genes: murB (Cspa_c55120, M1N7C0)
  UDP-N-acetyl-alpha-D-muramate + NADP(+) = UDP-N-acetyl-3-O-(1-carboxyvinyl)-alpha-D-glucosamine + NADPH + H(+) [RHEA:12248]
Member: glutamate racemase (EC 5.1.1.3). Genes: murI (Cspa_c00450, M1LM44)
  L-glutamate = D-glutamate [RHEA:12813]
Member: UDP-N-acetylmuramoyl-L-alanine--D-glutamate ligase (EC 6.3.2.9). Genes: murD (Cspa_c01400, M1MG66)
  UDP-N-acetyl-alpha-D-muramoyl-L-alanine + D-glutamate + ATP = UDP-N-acetyl-alpha-D-muramoyl-L-alanyl-D-glutamate + ADP + phosphate + H(+) [RHEA:16429]
Member: UDP-N-acetylglucosamine 1-carboxyvinyltransferase (EC 2.5.1.7). Genes: murA1 (Cspa_c06290, M1MHM4), murA2 (Cspa_c57980, M1MNQ8)
  phosphoenolpyruvate + UDP-N-acetyl-alpha-D-glucosamine = UDP-N-acetyl-3-O-(1-carboxyvinyl)-alpha-D-glucosamine + phosphate [RHEA:18681]
Member: UDP-N-acetylmuramate--L-alanine ligase (EC 6.3.2.8). Genes: murC (Cspa_c01010, M1MG32)
  UDP-N-acetyl-alpha-D-muramate + L-alanine + ATP = UDP-N-acetyl-alpha-D-muramoyl-L-alanine + ADP + phosphate + H(+) [RHEA:23372]
Member: UDP-N-acetylmuramoyl-L-alanyl-D-glutamate--2,6-diaminopimelate ligase (EC 6.3.2.13). Genes: murE2 (Cspa_c15230, M1MG27), murE3 (Cspa_c26260, M1MNU1)
  UDP-N-acetyl-alpha-D-muramoyl-L-alanyl-D-glutamate + meso-2,6-diaminopimelate + ATP = UDP-N-acetyl-alpha-D-muramoyl-L-alanyl-gamma-D-glutamyl-meso-2,6-diaminopimelate + ADP + phosphate + H(+) [RHEA:23676]
Member: peptidoglycan glycosyltransferase (EC 2.4.99.28). Genes: pbpA1 (Cspa_c44770, M1LYA1)
  [GlcNAc-(1->4)-Mur2Ac(oyl-L-Ala-gamma-D-Glu-L-Lys-D-Ala-D-Ala)](n)-di-trans,octa-cis-undecaprenyl diphosphate + beta-D-GlcNAc-(1->4)-Mur2Ac(oyl-L-Ala-gamma-D-Glu-L-Lys-D-Ala-D-Ala)-di-trans,octa-cis-undecaprenyl diphosphate = [GlcNAc-(1->4)-Mur2Ac(oyl-L-Ala-gamma-D-Glu-L-Lys-D-Ala-D-Ala)](n+1)-di-trans,octa-cis-undecaprenyl diphosphate + di-trans,octa-cis-undecaprenyl diphosphate + H(+) [RHEA:23708]
Member: UDP-N-acetylmuramoyl-tripeptide--D-alanyl-D-alanine ligase (EC 6.3.2.10). Genes: murF (Cspa_c26270, M1MYA6)
  D-alanyl-D-alanine + UDP-N-acetyl-alpha-D-muramoyl-L-alanyl-gamma-D-glutamyl-meso-2,6-diaminopimelate + ATP = UDP-N-acetyl-alpha-D-muramoyl-L-alanyl-gamma-D-glutamyl-meso-2,6-diaminopimeloyl-D-alanyl-D-alanine + ADP + phosphate + H(+) [RHEA:28374]
Member: phospho-N-acetylmuramoyl-pentapeptide-transferase (EC 2.7.8.13). Genes: mraY (Cspa_c26280, M1MJ93)
  UDP-N-acetyl-alpha-D-muramoyl-L-alanyl-gamma-D-glutamyl-meso-2,6-diaminopimeloyl-D-alanyl-D-alanine + di-trans,octa-cis-undecaprenyl phosphate = di-trans,octa-cis-undecaprenyl diphospho-N-acetyl-alpha-D-muramoyl-L-alanyl-D-glutamyl-meso-2,6-diaminopimeloyl-D-alanyl-D-alanine + UMP [RHEA:28386]
Member: undecaprenyldiphospho-muramoylpentapeptide beta-N-acetylglucosaminyltransferase (EC 2.4.1.227). Genes: murG (Cspa_c46010, M1MKA6)
  di-trans,octa-cis-undecaprenyl diphospho-N-acetyl-alpha-D-muramoyl-L-alanyl-D-glutamyl-meso-2,6-diaminopimeloyl-D-alanyl-D-alanine + UDP-N-acetyl-alpha-D-glucosamine = di-trans,octa-cis-undecaprenyl diphospho-[N-acetyl-alpha-D-glucosaminyl-(1->4)]-N-acetyl-alpha-D-muramoyl-L-alanyl-D-glutamyl-meso-2,6-diaminopimeloyl-D-alanyl-D-alanine + UDP + H(+) [RHEA:31227]
Member: lipid II isoglutaminyl synthase (glutamine-hydrolyzing) (EC 6.3.5.13); glutaminase (EC 3.5.1.2). Genes: gatD (Cspa_c10440, M1LPP0)
  beta-D-GlcNAc-(1->4)-Mur2Ac(oyl-L-Ala-gamma-D-Glu-L-Lys-D-Ala-D-Ala)-di-trans,octa-cis-undecaprenyl diphosphate + L-glutamine + ATP + H2O = beta-D-GlcNAc-(1->4)-Mur2Ac(oyl-L-Ala-D-isoglutaminyl-L-Lys-D-Ala-D-Ala)-di-trans,octa-cis-undecaprenyl diphosphate + L-glutamate + ADP + phosphate + H(+) [RHEA:57928]
  L-glutamine + H2O = L-glutamate + NH4(+) [RHEA:15889]
Member: lipid II isoglutaminyl synthase (glutamine-hydrolyzing) (EC 6.3.5.13). Genes: murE1 (Cspa_c10450, M1MJ05)
  beta-D-GlcNAc-(1->4)-Mur2Ac(oyl-L-Ala-gamma-D-Glu-L-Lys-D-Ala-D-Ala)-di-trans,octa-cis-undecaprenyl diphosphate + L-glutamine + ATP + H2O = beta-D-GlcNAc-(1->4)-Mur2Ac(oyl-L-Ala-D-isoglutaminyl-L-Lys-D-Ala-D-Ala)-di-trans,octa-cis-undecaprenyl diphosphate + L-glutamate + ADP + phosphate + H(+) [RHEA:57928]
  beta-D-GlcNAc-(1->4)-Mur2Ac(oyl-L-Ala-gamma-D-O-P-Glu-L-Lys-D-Ala-D-Ala)-di-trans,octa-cis-undecaprenyl diphosphate + NH4(+) = beta-D-GlcNAc-(1->4)-Mur2Ac(oyl-L-Ala-D-isoglutaminyl-L-Lys-D-Ala-D-Ala)-di-trans,octa-cis-undecaprenyl diphosphate + phosphate + H(+) [RHEA:57932]
  beta-D-GlcNAc-(1->4)-Mur2Ac(oyl-L-Ala-gamma-D-Glu-L-Lys-D-Ala-D-Ala)-di-trans,octa-cis-undecaprenyl diphosphate + ATP = beta-D-GlcNAc-(1->4)-Mur2Ac(oyl-L-Ala-gamma-D-O-P-Glu-L-Lys-D-Ala-D-Ala)-di-trans,octa-cis-undecaprenyl diphosphate + ADP [RHEA:59488]
Other members. Genes: Cspa_c00240 (M1LM25), Cspa_c25500 (M1LTH2), dacF (Cspa_c28310, M1MFA0), Cspa_c47060 (M1MKJ2), Cspa_c43700 (M1MPH6), Cspa_c44850 (M1MPX0), mviN (Cspa_c10710, M1MTF5), dacB2 (Cspa_c51850, M1MWF9)

Pathway: peptidoglycan biosynthesis (cell wall biogenesis) in Clostridium saccharoperbutylacetonicum N1-4(HMT).
